EMBL GEMs Mycoplasma iowae 695, a genome-scale metabolic model of Mycoplasma iowae 695: subsystems with one or two reactions
The model file names no subsystems; reactions are grouped by the subsystem or pathway that their identifiers have in BiGG, VMH, KEGG or MetaCyc, so a group may be only a fragment of its pathway.

PHAs Metabolism
- (R)-3-Hydroxytetradecanoyl-[acyl-carrier protein] + CoA <-> Acyl carrier protein + (R)-3-hydroxytetradecanoyl-coa in the cytosol. 3 Hydroxyacyl ACPCoA Transacylase, no gene assigned.
- 3-Oxotetradecanoyl-CoA + H+ + NADPH <-> NADP+ + (R)-3-hydroxytetradecanoyl-coa in the cytosol. 3R  3 Hydroxyacyl CoANADP oxidoreductase (EC 1.1.1.36), no gene assigned.

Propanoate metabolism
- ATP + CoA + Propionate (n-C3:0) -> AMP + Propanoyl-CoA + Diphosphate in the cytosol. Acetyl-CoA synthase (propionate) (EC 6.2.1.17), no gene assigned.

Nucleotides
- DAMP + DATP <-> 2 DADP in the cytosol. Adenylate kinase (d form), encoded by WP_004024684.1.

IMP Biosynthesis
- 5-amino-1-(5-phospho-D-ribosyl)imidazole + CO2 <-> 5-amino-1-(5-phospho-D-ribosyl)imidazole-4-carboxylate + H+ in the cytosol. Phosphoribosylaminoimidazole carboxylase (EC 4.1.1.21), no gene assigned.

TCA cycle
- NAD+ + Dihydrolipoamide -> H+ + NADH + Lipoamide in the cytosol. Pyruvate dehydrogenase (dihydrolipoamide dehydrogenase) reversible (EC 1.8.1.4), encoded by WP_004025407.1.
- 2-Oxoglutarate + H+ + Lipoamide <-> CO2 + S Succinyldihydrolipoamide in the cytosol. Oxoglutarate dehydrogenase (lipoamide) (EC 1.2.4.2), no gene assigned.

Citric Acid Cycle
- CoA + S Succinyldihydrolipoamide -> Succinyl-CoA + Dihydrolipoamide in the cytosol. Oxoglutarate dehydrogenase (dihydrolipoamide S-succinyltransferase) (EC 2.3.1.61), no gene assigned.

Histidine metabolism
- Allantoate + H2O <-> (-)-Ureidoglycolate + Urea in the cytosol. Allantoate amidinohydrolase  reversible (EC 3.5.3.4), no gene assigned.
- ATP + Alpha-D-Ribose 5-phosphate <-> AMP + H+ + 5-Phospho-alpha-D-ribose 1-diphosphate in the cytosol. Phosphoribosylpyrophosphate synthetase (EC 2.7.6.1), encoded by EXC57_RS05200 [WP_004024813_1].

Purine metabolism
- Allantoin [extracellular space] + H+ [extracellular space] <-> Allantoin [cytosol] + H+ [cytosol]. Allantoin transport in via proton symport, no gene assigned.

Ubiquinone Biosynthesis
- 2-Demethylmenaquinone 8 + S-Adenosyl-L-methionine + H+ -> S-Adenosyl-L-homocysteine + Menaquinol 8 in the cytosol. S-adenosylmethione:2-demthylmenaquinone methyltransferase (menaquinone 8), no gene assigned.

Sulfur metabolism
- Adenosine 5'-phosphosulfate + Reduced thioredoxin -> AMP + 2 H+ + Sulfite + Oxidized thioredoxin in the cytosol. Adenosine 5'-phosphosulfate reductase; (EC 1.8.4.10), no gene assigned.

ARG transport
- Ornithine [cytosol] + L-Arginine [extracellular space] <-> L-Arginine [cytosol] + Ornithine [extracellular space]. Arginine/ornithine antiporter, no gene assigned.

Alanine and Aspartate Metabolism
- L-Aspartate + ATP + Ammonium -> AMP + L-Asparagine + H+ + Diphosphate in the cytosol. Asparagine synthetase (EC 6.3.1.1), encoded by WP_081463031.1.
- 2-Oxoglutarate + L-Aspartate <-> L-Glutamate + Oxaloacetate in the cytosol. Aspartate transaminase (EC 2.6.1.1), encoded by EXC57_RS03460 [WP_004024941_1].

Glycine, serine and threonine metabolism
- Betaine aldehyde + H2O + NAD+ -> Glycine betaine + 2 H+ + NADH in the cytosol. Betaine-aldehyde dehydrogenase (EC 1.2.1.8), encoded by EXC57_RS02115 [WP_004024931_1].
- Glycine + H+ + Lipoylprotein -> CO2 + S Aminomethyldihydrolipoylprotein in the cytosol. Glycine-cleavage complex (EC 1.4.4.2), no gene assigned.

Alternate Carbon and Nitrogen source, Amines and Polyamines Metabolism
- Betaine aldehyde + H2O + NADP+ -> Glycine betaine + 2 H+ + NADPH in the cytosol. Betaine-aldehyde dehydrogenase (EC 1.2.1.8), encoded by EXC57_RS02115 [WP_004024931_1].

Aromatic Compound degradation
- CoA + 4 H+ + O-Succinylbenzoyl-CoA <-> Succinyl-CoA + Benzoyl-CoA in the cytosol. Benzoylsuccinyl-CoA thiolase, no gene assigned.
- 4 H+ + Succinyl-CoA + Benzoate <-> Succinate + Benzoyl-CoA in the cytosol. Succinyl:benzoate CoA transferase, no gene assigned.

Other Amino Acid Metabolism
- Choline + NAD+ -> Betaine aldehyde + H+ + NADH in the cytosol. Choline dehydrogenase (EC 1.1.1.1), no gene assigned.

Other function
- Choline + FAD -> Betaine aldehyde + FADH2 in the cytosol. Choline dehydrogenase  FAD dependent (EC 1.1.99.1), no gene assigned.

Secondary transporters
- H+ [extracellular space] + Chorismate [extracellular space] <-> Chorismate [cytosol] + H+ [cytosol]. Chorismate transport inout via proton symport, no gene assigned.

Pyrimidine metabolism
- CTP + H+ + H2O -> Ammonium + UTP in the cytosol. DCTP deaminase (EC 3.5.4.13), no gene assigned.
- Cytosine + Alpha-D-Ribose 1-phosphate -> Cytidine + Phosphate in the cytosol. Pyrimidine-nucleoside phosphorylase (cytosine) (EC 2.4.2.2), encoded by EXC57_RS00750 [WP_004025151_1].

Folate biosynthesis
- Dihydroneopterin -> Glycolaldehyde + 2 Amino 4 hydroxy 6 hydroxymethyl 7 8 dihydropteridine in the cytosol. Dihydroneopterin aldolase, no gene assigned.
- 4-Aminobenzoate + 2 Amino 4 hydroxy 6 hydroxymethyl 7 8 dihydropteridine -> Dihydropteroate + H2O in the cytosol. Dihydropteroate synthase, no gene assigned.

Riboflavin metabolism
- GTP + 3 H2O -> Formate + 2 H+ + Diphosphate + 2 5 Diamino 6 hydroxy 4 5 phosphoribosylamino pyrimidine in the cytosol. GTP cyclohydrolase II, encoded by ribB [WP_004025096_1] or ribA [WP_004025454_1].
- H+ + H2O + 2 5 Diamino 6 hydroxy 4 5 phosphoribosylamino pyrimidine -> 5-Amino-6-(5'-phosphoribosylamino)uracil + Ammonium in the cytosol. Diaminohydroxyphosphoribosylaminopyrimidine deaminase, encoded by ribD [WP_040538270_1].

Fatty Acid Degradation
- ATP + CoA + Tetradecanoate (n-C14:0) -> AMP + Diphosphate + Tetradecanoyl-CoA (n-C14:0CoA) in the cytosol. Fatty acid  CoA ligase  tetradecanoate, encoded by EXC57_RS03990 [WP_004024859_1].

Fatty Acid Metabolism
- 4 H+ + Malonyl-CoA + 3 NADPH + O2 + Tetradecanoate (n-C14:0) -> CO2 + CoA + 3 H2O + Hexadecenoate (n-C16:1) + 3 NADP+ in the cytosol. Fatty acid synthase  n C161, no gene assigned.

Fructose and mannose metabolism
- D-Fructose 1-phosphate <-> Dihydroxyacetone phosphate + D-Glyceraldehyde in the cytosol. D Fructose 1 phosphate D glyceraldehyde 3 phosphate lyase (EC 4.1.2.13), encoded by fba [WP_004024626_1].

Iron uptake and metabolism
- 2 Flavodoxin semi oxidized + NADPH -> 2 Flavodoxin reduced + H+ + NADP+ in the cytosol. Flavodoxin reductase (NADPH), no gene assigned.

One carbon pool by folate
- 5,6,7,8-Tetrahydrofolate + S Aminomethyldihydrolipoylprotein -> 5,10-Methylenetetrahydrofolate + Ammonium + Dihydrolipolprotein in the cytosol. Glycine cleavage complex (EC 2.1.2.10), no gene assigned.

Glycerolipid metabolism
- D-Glyceraldehyde + H2O + NAD+ -> (R)-Glycerate + 2 H+ + NADH in the cytosol. D-Glyceraldehyde dehydrogenase (EC 1.2.1.3), encoded by EXC57_RS03225 [WP_004025048_1].

Glycine and Serine Metabolism
- ATP + (R)-Glycerate -> D-Glycerate 2-phosphate + ADP + H+ in the cytosol. Glycerate kinase (EC 2.7.1.31), no gene assigned.

Glutathione metabolism
- 2 Reduced glutathione + Hydrogen peroxide -> Oxidized glutathione + 2 H2O in the cytosol. Glutathione peridoxase (EC 1.11.1.9), encoded by EXC57_RS03365 [WP_004025074_1].

Central Metabolism
- Butanoyl-CoA <-> Isobutyryl-CoA in the cytosol. Isobutyryl-CoA mutase (EC 5.4.99.13), no gene assigned.

Amino acids and related molecules
- Reduced thioredoxin + L methionine R oxide -> H2O + L-Methionine + Oxidized thioredoxin in the cytosol. L methionine R oxide reductase  trdrd, no gene assigned.
- H2O + S-Ribosyl-L-homocysteine -> L-Homocysteine + D-Ribose in the cytosol. 5 deoxyribos 5 ylhomocysteinase (EC 4.4.1.21), no gene assigned.

Wood Ljungadhl Pathway
- H+ + 5,10-Methylenetetrahydrofolate + 2 NADH + Ferredoxin (oxidized form 4:2) <-> 5-Methyltetrahydrofolate + 2 NAD+ + Ferredoxin (reduced form 4:2) in the cytosol. 5,10-methylenetetrahydrofolate reductase (Ferredoxin) Electron bifurcating, no gene assigned.

Energy Metabolism
- FADH2 + 2 NAD+ + Ferredoxin (reduced form 4:2) <-> FAD + 2 NADH + Ferredoxin (oxidized form 4:2) in the cytosol. NAD:FAD oxidoreductase, no gene assigned.

NAD Metabolism
- ATP + Deamino-NAD+ + L-Glutamine + H2O -> AMP + L-Glutamate + H+ + NAD+ + Diphosphate in the cytosol. Nicotinate-mononucleotide adenylyltransferase (EC 6.3.5.1), encoded by nadE [WP_004024753_1].

Biomass and maintenance functions
- ATP + H2O -> ADP + H+ + Phosphate in the cytosol. Nucleoside-triphosphatase (ATP) (EC 3.6.4.9), encoded by dnaK [WP_004024990_1] or rsgA [WP_004025198_1] or WP_081463007.1.
- ATP + H2O -> ADP + H+ + Phosphate in the cytosol. ATP maintenance requirement (EC 3.6.1.15, 3.6.1.3, 3.6.1.5), spontaneous (no gene).

Amino Acid Metabolism
- Glyceraldehyde 3-phosphate + L-Glutamine + Alpha-D-Ribose 5-phosphate -> L-Glutamate + H+ + 3 H2O + Phosphate + Pyridoxal 5'-phosphate in the cytosol. Pyridoxal-5-phosphate synthase, no gene assigned.
- N2-Acetyl-L-ornithine + L-Glutamate <-> N-Acetyl-L-glutamate + Ornithine in the cytosol. Ornithine transacetylase (EC 2.3.1.35), encoded by EXC57_RS03470 [WP_004024943_1].

Anaplerotic Reactions
- H2O + Diphosphate -> H+ + 2 Phosphate in the cytosol. Inorganic diphosphatase (EC 3.6.1.1), encoded by EXC57_RS00710 [WP_004025160_1].

Vitamin B6 metabolism
- O2 + Pyridoxine -> Hydrogen peroxide + Pyridoxal in the cytosol. Pyridoxine oxidase (EC 1.4.3.5), no gene assigned.

Alanine, aspartate and glutamate metabolism
- Pyruvate + L-Serine <-> L-Alanine + Hydroxypyruvate in the cytosol. Serine-pyruvate aminotransferase (EC 2.6.1.51), no gene assigned.

Oxidoreduction of electron transfer metabolites
- H+ + NADPH + Succinyl-CoA <-> CoA + NADP+ + Succinic semialdehyde in the cytosol. Succinyl-coA reductase (NADPH) (EC 1.2.1.76), no gene assigned.

FUM transport
- Succinate [cytosol] + Fumarate [extracellular space] <-> Fumarate [cytosol] + Succinate [extracellular space]. Succinate:fumarate antiporter, encoded by dcuC [WP_004025432_1].

Glycine, serine, alanine, and threonine metabolism
- L-Threonine -> Acetaldehyde + Glycine in the cytosol. Threonine aldolase (EC 4.1.2.5), no gene assigned.

Phosphate and sulfur
- H2O + Tmp -> H+ + Inorganic triphosphate in the cytosol. Trimetaphosphate hydrolase, no gene assigned.

Tryptophan metabolism
- 2-Oxoglutarate + L-Tryptophan <-> L-Glutamate + Indolepyruvate in the cytosol. Tryptophan transaminase (EC 2.6.1.27), encoded by EXC57_RS03080 [WP_004025010_1].

Transport, Outer Membrane
- Tetradecenoate (n-C14:1) [extracellular space] -> Tetradecenoate (n-C14:1) [periplasm]. Tetradecenoate transport via facilitated irreversible diffusion (extracellular to periplasm), no gene assigned.

Valine, leucine, and isoleucine metabolism
- 2-Oxoglutarate + L-Valine <-> 3-Methyl-2-oxobutanoate + L-Glutamate in the cytosol. Valine transaminase (EC 2.6.1.6), no gene assigned.